Biotin biosynthesis in Vulgatibacter incomptus DSM 27710

Genome GCF_001263175.1 (Myxococcota); 6 of 8 orthologous groups present.

- UbiE, Ubiquinone/menaquinone biosynthesis C-methylase UbiE/MenG (COG2226): AKJ08_RS01060 (WP_050724363.1, 240 aa), AKJ08_RS02330 (WP_050724589.1, 268 aa), AKJ08_RS02670 (WP_050724649.1, 266 aa), AKJ08_RS05840 (WP_050725200.1, 277 aa), AKJ08_RS09820 (WP_050725908.1, 340 aa), AKJ08_RS11530 (WP_205624716.1, 443 aa), AKJ08_RS11745 (WP_050726238.1, 258 aa), AKJ08_RS15285 (WP_050726862.1, 215 aa)
- BioF, 7-keto-8-aminopelargonate synthetase (COG0156; EC 2.3.1.47): AKJ08_RS01515 (WP_082342543.1, 514 aa), AKJ08_RS11755 (WP_050726240.1, 393 aa)
- BioA, Adenosylmethionine-8-amino-7-oxononanoate aminotransferase (COG0161; EC 2.6.1.62): AKJ08_RS16015 (WP_050726987.1, 418 aa)
- BioD, Dethiobiotin synthetase (COG0132; EC 6.3.3.3): AKJ08_RS13100 (WP_050726475.1, 242 aa)
- BioB, Biotin synthase (COG0502; EC 2.8.1.6): AKJ08_RS13105 (WP_169788822.1, 336 aa)
- BirA2, Biotin-protein ligase (COG0340; EC 6.3.4.15): AKJ08_RS10085 (WP_050725954.1, 337 aa)
Not found in this genome: CypX (COG2124), BioW (COG1424)
